Organism: Letharia lupina. Proteins placed by automatic annotation (unreviewed entries).

Sub-pathway: L-glutamate from 2-oxoglutarate and L-glutamine (NAD(+) route)
Step 1 of 1: glutamate synthase (NADH) (EC 1.4.1.14). Genes: HO133_003786 (A0A8H6CB22)
  2 L-glutamate + NAD(+) = L-glutamine + 2-oxoglutarate + NADH + H(+) [RHEA:13753]

Pathway: L-glutamate biosynthesis via GLT pathway (amino-acid biosynthesis) in Letharia lupina.
